Pathway: Pinene, camphor and geraniol degradation - Marinobacterium sediminicola
KEGG pathway msec00907
Organism: Marinobacterium sediminicola (Prokaryotes > Bacteria > other Gammaproteobacteria > Marinobacterium)
Projected from a reference pathway through KEGG orthologs, so not all of it need apply to this organism.
Class: Metabolism > Metabolism of terpenoids and polyketides

Reactions
  3-Hydroxy-3-(4-methylpent-3-en-1-yl)glutaryl-CoA => 7-Methyl-3-oxo-6-octenoyl-CoA. 3-Hydroxy-3-(4-methylpent-3-en-1-yl)glutaryl-CoA <=> 7-Methyl-3-oxo-6-octenoyl-CoA + Acetate (R08090, EC 4.1.3.4). Catalysed by hydroxymethylglutaryl-CoA lyase: LN244_01410, LN244_06580.
  7-Methyl-3-oxo-6-octenoyl-CoA => 5-Methylhex-4-enoyl-CoA. 7-Methyl-3-oxo-6-octenoyl-CoA + CoA <=> 5-Methylhex-4-enoyl-CoA + Acetyl-CoA (R08091, EC 2.3.1.16). Catalysed by acetyl-CoA acyltransferase: LN244_05160, LN244_05180, fadA (LN244_07675).
  (2E)-5-Methylhexa-2,4-dienoyl-CoA => 3-Hydroxy-5-methylhex-4-enoyl-CoA. (2E)-5-Methylhexa-2,4-dienoyl-CoA + H2O <=> 3-Hydroxy-5-methylhex-4-enoyl-CoA (R08093, EC 4.2.1.17). Catalysed by enoyl-CoA hydratase: LN244_05000, LN244_08285; 3-hydroxyacyl-CoA dehydrogenase / enoyl-CoA hydratase / 3-hydroxybutyryl-CoA epimerase / enoyl-CoA isomerase: fadB (LN244_07680).
  3-Hydroxy-5-methylhex-4-enoyl-CoA => 5-Methyl-3-oxo-4-hexenoyl-CoA. 3-Hydroxy-5-methylhex-4-enoyl-CoA + NAD+ <=> 5-Methyl-3-oxo-4-hexenoyl-CoA + NADH + H+ (R08094, EC 1.1.1.35). Catalysed by 3-hydroxyacyl-CoA dehydrogenase / enoyl-CoA hydratase / 3-hydroxybutyryl-CoA epimerase / enoyl-CoA isomerase: fadB.
  5-Methyl-3-oxo-4-hexenoyl-CoA => 3-Methylcrotonyl-CoA. 5-Methyl-3-oxo-4-hexenoyl-CoA + CoA <=> 3-Methylcrotonyl-CoA + Acetyl-CoA (R08095, EC 2.3.1.16). Catalysed by acetyl-CoA acyltransferase: LN244_05160, LN244_05180, fadA.
  cis-2-Methyl-5-isopropylhexa-2,5-dienoyl-CoA => 3-Hydroxy-2,6-dimethyl-5-methylene-heptanoyl-CoA. cis-2-Methyl-5-isopropylhexa-2,5-dienoyl-CoA + H2O <=> 3-Hydroxy-2,6-dimethyl-5-methylene-heptanoyl-CoA (R06411, EC 4.2.1.17). Catalysed by enoyl-CoA hydratase: LN244_05000, LN244_08285; 3-hydroxyacyl-CoA dehydrogenase / enoyl-CoA hydratase / 3-hydroxybutyryl-CoA epimerase / enoyl-CoA isomerase: fadB.
  trans-2-Methyl-5-isopropylhexa-2,5-dienoyl-CoA => 3-Hydroxy-2,6-dimethyl-5-methylene-heptanoyl-CoA. trans-2-Methyl-5-isopropylhexa-2,5-dienoyl-CoA + H2O <=> 3-Hydroxy-2,6-dimethyl-5-methylene-heptanoyl-CoA (R06412, EC 4.2.1.17). Catalysed by enoyl-CoA hydratase: LN244_05000, LN244_08285; 3-hydroxyacyl-CoA dehydrogenase / enoyl-CoA hydratase / 3-hydroxybutyryl-CoA epimerase / enoyl-CoA isomerase: fadB.
